Organism: Frigidibacter mobilis cai42, genome GCF_001620265.1 (Alphaproteobacteria); 10 of 21 orthologous groups of one pathway present.

- TufA, Translation elongation factor EF-Tu, a GTPase (COG0050): AKL17_RS01855 (WP_066809175.1, 391 aa)
- Pth, Peptidyl-tRNA hydrolase (COG0193; EC 3.1.1.29): AKL17_RS04210 (WP_066810051.1, 233 aa)
  an N-acyl-L-alpha-aminoacyl-tRNA + H2O = an N-acyl-L-amino acid + a tRNA + H(+)
- PrfA, Protein chain release factor RF1 (COG0216): AKL17_RS08010 (WP_066812142.1, 353 aa)
- Efp, Translation elongation factor P (EF-P)/translation initiation factor 5A (eIF-5A) (COG0231): AKL17_RS05580 (WP_066811531.1, 188 aa), AKL17_RS16305 (WP_066815302.1, 187 aa)
- Tsf, Translation elongation factor EF-Ts (COG0264): AKL17_RS07430 (WP_066812022.1, 295 aa)
- InfC, Translation initiation factor IF-3 (COG0290): AKL17_RS08215 (WP_066812226.1, 179 aa)
- InfA, Translation initiation factor IF-1 (COG0361): AKL17_RS05050 (WP_007205486.1, 72 aa)
- InfB, Translation initiation factor IF-2, a GTPase (COG0532): AKL17_RS21050 (WP_066817273.1, 840 aa)
- PrfB, Protein chain release factor PrfB (COG1186): AKL17_RS04025 (WP_066809994.1, 140 aa), AKL17_RS08630 (WP_066812602.1, 375 aa)
- PrfC, Peptide chain release factor RF-3 (COG4108): AKL17_RS10370 (WP_066813177.1, 534 aa)
Not found in this genome: SUI1 (COG0023), FusA (COG0480), SUI2 (COG1093), GCD2 (COG1184), eRF1 (COG1503), GCD7 (COG1601), TIF6 (COG1976), EFB1 (COG2092), SelB (COG3276), TEF1 (COG5256), GCD11 (COG5257)

Pathway or system: Translation factors.
